One subsystem of Path2Models BMID000000140833, a genome-scale metabolic model of Populus trichocarpa: 24 reactions and 54 genes.
The model assigns no subsystems; reactions are grouped by the KEGG pathway of their KEGG reaction, so a group may be only a fragment of its pathway. Arrows are two-way because the pipeline did not curate directions.

1. 10-Formyltetrahydrofolate:L-methionyl-tRNA N-formyltransferase, EC 2.1.2.9
   (6S)-5,6,7,8-tetrahydrofolate + N-formylmethionyl-tRNA(fMet) <=> 10-formyltetrahydrofolate(2-) + Met-tRNA(Met)  (intracellular)
   Genes: POPTR_553027

2. L-Methionine:tRNAMet ligase (AMP-forming), EC 6.1.1.10
   H(+) + diphosphate(3-) + AMP + Met-tRNA(Met) <=> ATP + L-methionine zwitterion + tRNA(Met)  (intracellular)
   Genes: POPTR_1092152 or POPTR_297902 or POPTR_815633

3. L-Cysteine:tRNA(Cys) ligase (AMP-forming), EC 6.1.1.16
   H(+) + ATP + L-cysteine zwitterion + tRNA(Cys) <=> diphosphate(3-) + AMP + L-cysteinyl-tRNA(Cys)  (intracellular)
   Genes: POPTR_809135 or POPTR_833615

4. L-glutamate:tRNA(Glu) ligase (AMP-forming), EC 6.1.1.17, 6.1.1.24
   ATP + L-glutamate + tRNA(Glu) <=> diphosphate(3-) + AMP + L-glutamyl-tRNA(Glu)  (intracellular)
   Genes: POPTR_1115489 or POPTR_803960

5. Glu-tRNA(Gln):L-glutamine amido-ligase(ADP-forming), EC 6.3.5.7
   H2O + ATP + L-glutamine zwitterion + L-glutamyl-tRNA(Glu) <=> 2 H(+) + ADP + L-glutamate + Gln-tRNA(Gln) + phosphate  (intracellular)
   Genes: POPTR_577906 or POPTR_766505 or POPTR_833424

6. L-Glutamine:tRNA(Gln) ligase (AMP-forming), EC 6.1.1.18
   H(+) + diphosphate(3-) + AMP + Gln-tRNA(Gln) <=> ATP + L-glutamine zwitterion + tRNA(Gln)  (intracellular)
   Genes: POPTR_766080

7. Asp-tRNA(Asn):L-glutamine amido-ligase (ADP-forming), EC 6.3.5.6
   H2O + ATP + L-glutamine zwitterion + L-aspartyl-tRNA(Asn) <=> 2 H(+) + ADP + L-glutamate + Asn-tRNA(Asn) + phosphate  (intracellular)
   Genes: POPTR_577906 or POPTR_766505 or POPTR_833424

8. L-Asparagine:tRNA(Asn) ligase (AMP-forming), EC 6.1.1.22
   H(+) + diphosphate(3-) + AMP + Asn-tRNA(Asn) <=> L-asparagine zwitterion + ATP + tRNA(Asn)  (intracellular)
   Genes: POPTR_1082004 or POPTR_594529 or POPTR_745198 or POPTR_830596

9. L-Isoleucine:tRNA(Ile) ligase (AMP-forming), EC 6.1.1.5
   H(+) + diphosphate(3-) + AMP + L-isoleucyl-tRNA(Ile) <=> L-isoleucine zwitterion + ATP + tRNA(Ile)  (intracellular)
   Genes: POPTR_1089196 or POPTR_216568 or POPTR_292610

10. L-Histidine:tRNA(His) ligase (AMP-forming), EC 6.1.1.21
   H(+) + diphosphate(3-) + AMP + L-histidyl-tRNA(His) <=> L-histidine zwitterion + ATP + tRNA(His)  (intracellular)
   Genes: POPTR_282150 or POPTR_913623

11. L-Phenylalanine:tRNA(Ala) ligase (AMP-forming), EC 6.1.1.20
   H(+) + diphosphate(3-) + AMP + L-phenylalanyl-tRNA(Phe) <=> ATP + tRNA(Phe) + L-phenylalanine  (intracellular)
   Genes: POPTR_1076579 or POPTR_730088 or POPTR_821178 or POPTR_828230 or POPTR_836505

12. L-Arginine:tRNA(Arg) ligase (AMP-forming), EC 6.1.1.19
   2 H(+) + diphosphate(3-) + AMP + Arg-tRNA(Arg) <=> ATP + L-argininium(1+) + tRNA(Arg)  (intracellular)
   Genes: POPTR_711240

13. glycine:tRNA(Gly) ligase (AMP-forming), EC 6.1.1.14
   H(+) + diphosphate(3-) + AMP + glycyl-tRNA(Gly) <=> glycine + ATP + tRNA(Gly)  (intracellular)
   Genes: POPTR_677674 or POPTR_708845 or POPTR_830916

14. L-Aspartate:tRNA(Asp) ligase (AMP-forming), EC 6.1.1.12, 6.1.1.23
   ATP + L-aspartate(1-) + tRNA(Asp) <=> diphosphate(3-) + AMP + L-aspartyl-tRNA(Asn)  (intracellular)
   Genes: POPTR_557552 or POPTR_652970 or POPTR_798090

15. L-Serine:tRNA(Ser) ligase (AMP-forming), EC 6.1.1.11
   H(+) + diphosphate(3-) + AMP + L-seryl-tRNA(Ser) <=> ATP + L-serine + tRNA(Ser)  (intracellular)
   Genes: POPTR_716082 or POPTR_816363

16. L-serine:tRNASec ligase (AMP-forming), EC 6.1.1.11
   H(+) + ATP + L-serine + tRNA(Sec) <=> diphosphate(3-) + AMP + L-seryl-tRNA(Sec)  (intracellular)
   Genes: POPTR_716082 or POPTR_816363

17. L-Valine:tRNAVal ligase (AMP-forming), EC 6.1.1.9
   H(+) + diphosphate(3-) + AMP + L-valyl-tRNA(Val) <=> L-valine zwitterion + ATP + tRNA(Val)  (intracellular)
   Genes: POPTR_558652 or POPTR_756117 or POPTR_820138

18. L-Alanine:tRNA(Ala) ligase (AMP-forming), EC 6.1.1.7
   H(+) + diphosphate(3-) + AMP + Ala-tRNA(Ala) <=> ATP + L-alanine zwitterion + tRNA(Ala)  (intracellular)
   Genes: POPTR_558710 or POPTR_821063

19. L-Lysine:tRNALys ligase (AMP-forming), EC 6.1.1.6
   H(+) + ATP + L-lysinium(1+) + MNXM95609 <=> diphosphate(3-) + AMP + L-lysyl-tRNA(Lys)  (intracellular)
   Genes: POPTR_262154 or POPTR_743405 or POPTR_828898

20. L-Leucine:tRNA(Leu) ligase (AMP-forming), EC 6.1.1.4
   H(+) + diphosphate(3-) + AMP + Leu-tRNA(Leu) <=> L-leucine zwitterion + ATP + tRNA(Leu)  (intracellular)
   Genes: POPTR_596759 or POPTR_886767

21. L-Threonine:tRNA(Thr) ligase (AMP-forming), EC 6.1.1.3
   H(+) + diphosphate(3-) + AMP + L-threonyl-tRNA(Thr) <=> L-threonine zwitterion + ATP + tRNA(Thr)  (intracellular)
   Genes: POPTR_1085280 or POPTR_732406

22. L-Tryptophan -tRNA(Trp) ligase (AMP-forming), EC 6.1.1.2
   H(+) + diphosphate(3-) + AMP + L-tryptophyl-tRNA(Trp) <=> ATP + tRNA(Trp) + L-tryptophan zwitterion  (intracellular)
   Genes: POPTR_554641 or POPTR_721365

23. L-Tyrosine:tRNA(Tyr) ligase (AMP-forming), EC 6.1.1.1
   H(+) + diphosphate(3-) + AMP + L-tyrosyl-tRNA(Tyr) <=> ATP + L-tyrosine zwitterion + tRNA(Tyr)  (intracellular)
   Genes: POPTR_228524 or POPTR_803078

24. L-proline:tRNA(Pro) ligase (AMP-forming), EC 6.1.1.15
   H(+) + diphosphate(3-) + AMP + L-prolyl-tRNA(Pro) <=> L-proline + ATP + tRNA(Pro)  (intracellular)
   Genes: POPTR_1098845 or POPTR_552617 or POPTR_741028

Subsystem: Aminoacyl-tRNA biosynthesis